A KEGG organism pathway
Organism: Pedobacter cryoconitis (Prokaryotes > Bacteria > Bacteroidota > Pedobacter)
Genes are placed on KEGG's reference pathway by orthology. The organism may not use every step.

Reactions
UDP-glucose => UDP-glucuronate. UDP-glucose + H2O + 2 NAD+ <=> UDP-glucuronate + 2 NADH + 2 H+ (R00286, EC 1.1.1.22). Catalysed by UDPglucose 6-dehydrogenase: AY601_5078.
L-Gulonate <=> L-Gulono-1,4-lactone. L-Gulono-1,4-lactone + H2O <=> L-Gulonate (R02933, EC 3.1.1.17). Catalysed by gluconolactonase: AY601_1232.
L-Ribulose 5-phosphate <=> D-Xylulose 5-phosphate (R05850, EC 5.1.3.4). Catalysed by L-ribulose-5-phosphate 4-epimerase: AY601_0611.
myo-Inositol => D-Glucuronate. myo-Inositol + Oxygen <=> D-Glucuronate + H2O (R01184, EC 1.13.99.1). Catalysed by inositol oxygenase: AY601_0925.
L-Galactose => L-Galactono-1,4-lactone. L-Galactose + NAD+ <=> L-Galactono-1,4-lactone + NADH + H+ (R07675, EC 1.1.1.122). Catalysed by D-threo-aldose 1-dehydrogenase: AY601_2631.
D-Glucuronolactone <=> D-Glucarate. D-Glucuronolactone + NAD+ + 2 H2O <=> D-Glucarate + NADH + H+ (R02957, EC 1.2.1.3). Catalysed by aldehyde dehydrogenase (NAD+): AY601_1661.
2,5-Dioxopentanoate <=> 2-Oxoglutarate. 2,5-Dioxopentanoate + NADP+ + H2O <=> 2-Oxoglutarate + NADPH + H+ (R00264, EC 1.2.1.26, 1.2.1.3). Catalysed by aldehyde dehydrogenase (NAD+): AY601_1661; 2,5-dioxopentanoate dehydrogenase: AY601_2803.
L-Arabinonate <=> 2-Dehydro-3-deoxy-L-arabinonate. L-Arabinonate <=> 2-Dehydro-3-deoxy-L-arabinonate + H2O (R02522, EC 4.2.1.25). Catalysed by L-arabonate dehydrase: AY601_1250.

Name of this pathway: Ascorbate and aldarate metabolism - Pedobacter cryoconitis
KEGG pathway pcm00053
Class: Metabolism > Carbohydrate metabolism
